Pathway: Protein export - Dromaius novaehollandiae (emu)
KEGG pathway dne03060
Organism: Dromaius novaehollandiae (emu) (Eukaryotes > Animals > Birds > Palaeognathae)
Derived from the reference map by orthology, which does not show that the pathway is active here.
Class: Genetic Information Processing > Folding, sorting and degradation

The protein export is the active transport of proteins from the cytoplasm to the exterior of the cell, or to the periplasmic compartment in Gram-negative bacteria. The sec dependent pathway is the general protein export system that transports newly synthesized proteins into or across the cell membrane. The translocation channel is formed from a conserved trimeric membrane protein complex, called the Sec61/SecY complex. The twin-arginine translocation (Tat) pathway is another protein transport system that transports folded proteins in bacteria, archaea, and chloroplasts. Many Tat systems comprise three functionally different membrane proteins, TatA, TatB, and TatC, but TatA and TatE seem to have overlapping functions, with TatA having by far the more important role.

## Genes
- GET3 (112978700): ATPase ASNA1 [K01551; EC 7.3.2.7, 7.3.-.-]
- SRP14 (112980649): signal recognition particle subunit SRP14 [K03104]
- SRP19 (112995249): signal recognition particle subunit SRP19 [K03105]
- SRP54 (112980341): signal recognition particle 54 kDa protein [K03106; EC 3.6.5.4]
- SRP68 (112982574): signal recognition particle subunit SRP68 [K03107]
- UBA7 (112987006): signal recognition particle subunit SRP72 [K03108]
- SRP72 (112989303): signal recognition particle subunit SRP72 [K03108]
- SRP9 (112980073): signal recognition particle subunit SRP9 [K03109]
- SEC61G (112996110): protein transport protein Sec61 subunit gamma [K07342]
- SEC61B (112988247): protein transport protein Sec61 subunit beta [K09481]
- HSPA5 (112983622): endoplasmic reticulum chaperone BiP [K09490; EC 5.6.1.10]
- SEC63 (112995145): translocation protein SEC63 [K09540]
- IMMP1L (112996384): mitochondrial inner membrane protease subunit 1 [K09647; EC 3.4.21.-]
- IMMP2L (112993778): mitochondrial inner membrane protease subunit 2 isoform X1 [K09648; EC 3.4.21.-]
- SEC61A1 (112979171): protein transport protein Sec61 subunit alpha [K10956]
- SEC61A2 (112994752): protein transport protein Sec61 subunit alpha isoform X1 [K10956]
- SEC62 (112986436): translocation protein SEC62 [K12275]
- SPCS1 (112986195): signal peptidase complex subunit 1 [K12946; EC 3.4.-.-]
- SPCS2 (112990005): signal peptidase complex subunit 2 [K12947; EC 3.4.-.-]
- SPCS3 (112986100): signal peptidase complex subunit 3 [K12948; EC 3.4.-.-]
- SEC11C (112985196): signal peptidase complex catalytic subunit SEC11C isoform X1 [K13280; EC 3.4.21.89]
- SEC11A (112992574): signal peptidase complex catalytic subunit SEC11A isoform X1 [K13280; EC 3.4.21.89]
- SRPRA (112981567): signal recognition particle receptor subunit alpha [K13431]
- SGTA (112992755): small glutamine-rich tetratricopeptide repeat-containing protein alpha [K16365]
- WRB (112996149): tail-anchored protein insertion receptor WRB [K22384]
- GET4 (112992892): Golgi to ER traffic protein 4 homolog isoform X1 [K23387]
- TMEM208 (112991044): SRP-independent targeting protein 2 [K27164]
